Organism: Zea mays CML103
Source: MaizeGDB_E2P2_CML103 E2P2 pathway table (computationally predicted pathway/genome database)

Steps:
1. a palmitoyl-[acp] + 2 reduced ferredoxin [iron-sulfur] cluster + dioxygen + 2 H+ => a palmitoleoyl-[acp] + 2 oxidized ferredoxin [iron-sulfur] cluster + 2 H2O (EC 1.14.19.2)
   enzyme: stearoyl-[acyl-carrier-protein] 9-desaturase, encoded by Zm00021ab025290, Zm00021ab026580, Zm00021ab085890, Zm00021ab099640, Zm00021ab144390, Zm00021ab183290, Zm00021ab228360, Zm00021ab323380, Zm00021ab361140, Zm00021ab370710, Zm00021ab372320, Zm00021ab412120, Zm00021ab421480, Zm00021ab428890
2. a palmitoleoyl-[acp] + H2O => palmitoleate + a soluble [acyl-carrier protein] + H+ (EC 3.1.2.14; location: periplasm (sensu Gram-negative Bacteria), cytosol)
   enzyme: oleoyl-[acyl-carrier-protein] hydrolase, encoded by Zm00021ab023290, Zm00021ab023300, Zm00021ab094960, Zm00021ab102800, Zm00021ab274650, Zm00021ab281340, Zm00021ab306210, Zm00021ab323250, Zm00021ab364920, Zm00021ab383700, Zm00021ab392050, Zm00021ab441150

Genes (26): Zm00021ab025290, Zm00021ab026580, Zm00021ab085890, Zm00021ab099640, Zm00021ab144390, Zm00021ab183290, Zm00021ab228360, Zm00021ab323380, Zm00021ab361140, Zm00021ab370710, Zm00021ab372320, Zm00021ab412120, Zm00021ab421480, Zm00021ab428890, Zm00021ab023290, Zm00021ab023300, Zm00021ab094960, Zm00021ab102800, Zm00021ab274650, Zm00021ab281340, Zm00021ab306210, Zm00021ab323250, Zm00021ab364920, Zm00021ab383700, Zm00021ab392050, Zm00021ab441150

This is the pathway palmitoleate biosynthesis II (plants and bacteria)

Identifier: PWY-5366
Synonyms: palmitoleic acid biosynthesis
Pathway class: Palmitoleate Biosynthesis
Linked pathways: a palmitoyl-[acp] -> palmitate biosynthesis II (bacteria and plants)
Evidence in the reference record: experimental
References: PMID 1455229

Summary (from the reference record of this pathway):
Oleic acid (18:1Δ9) is the most commonly found mono-unsaturated fatty acids in plant oils. However a number of novel mono-unsaturated fatty acid species are naturally accumulated in some plants. Palmitoleic acid (16:1Δ9) composes from 10% to 65% of the seed oil of several species. Palmitoleic acid is derived from 16:0-ACP by an acyl-ACP delta9 desaturase found in milkweed.
